A KEGG organism pathway
Organism: Sphingomonas aliaeris (Prokaryotes > Bacteria > Alphaproteobacteria > Sphingomonas)
Derived from the reference map by orthology, which does not show that the pathway is active here.

Genes
  H5J25_05835: peptidylprolyl isomerase [K03767; EC 5.2.1.8]
  H5J25_12255: peptidylprolyl isomerase [K03767; EC 5.2.1.8]

The pathway described above: Viral life cycle - HIV-1 - Sphingomonas aliaeris
KEGG pathway sari03250
Class: Genetic Information Processing > Information processing in viruses
